Metabolic network rhea_CAEEL of Caenorhabditis elegans: one group of reactions.

- kynurenine 3-monooxygenase: NADP(+) + 3-hydroxy-L-kynurenine + H2O <=> NADPH + H(+) + L-kynurenine + O2 [generic compartment 1]. Genes: kmo-1
- cholesterol 7-desaturase: cholesterol + NADH + H(+) + O2 <=> NAD(+) + 7-dehydrocholesterol + 2 H2O [generic compartment 1]. Genes: daf-36
- cholesterol 7-desaturase: cholesterol + NADPH + H(+) + O2 <=> NADP(+) + 7-dehydrocholesterol + 2 H2O [generic compartment 1]. Genes: daf-36
- phenylalanine 4-monooxygenase: (6R)-L-erythro-5,6,7,8-tetrahydrobiopterin + O2 + L-phenylalanine <=> L-tyrosine + (4aS,6R)-4a-hydroxy-L-erythro-5,6,7,8-tetrahydrobiopterin [generic compartment 1]. Genes: pah-1
- tyrosine 3-monooxygenase: (6R)-L-erythro-5,6,7,8-tetrahydrobiopterin + L-tyrosine + O2 <=> L-dopa + (4aS,6R)-4a-hydroxy-L-erythro-5,6,7,8-tetrahydrobiopterin [generic compartment 1]. Genes: cat-2
- tryptophan 5-monooxygenase: (6R)-L-erythro-5,6,7,8-tetrahydrobiopterin + L-tryptophan + O2 <=> 5-hydroxy-L-tryptophan + (4aS,6R)-4a-hydroxy-L-erythro-5,6,7,8-tetrahydrobiopterin [generic compartment 1]. Genes: pah-1
- gamma-butyrobetaine dioxygenase: 2-oxoglutarate + O2 + 4-(trimethylamino)butanoate <=> CO2 + succinate + carnitine [generic compartment 1]. Genes: gbh-1
- deoxyhypusine monooxygenase: [eIF5A protein]-deoxyhypusine + AH2 + O2 <=> [eIF5A protein]-hypusine + A + H2O [generic compartment 1]. Genes: dohh-1
- procollagen-lysine 5-dioxygenase: L-lysyl-[collagen] + 2-oxoglutarate + O2 <=> (5R)-5-hydroxy-L-lysyl-[collagen] + CO2 + succinate [generic compartment 1]. Genes: let-268
- procollagen-proline 4-dioxygenase: L-prolyl-[collagen] + 2-oxoglutarate + O2 <=> trans-4-hydroxy-L-prolyl-[collagen] + CO2 + succinate [generic compartment 1]. Genes: dpy-18 or phy-2
- stearoyl-CoA 9-desaturase: 2 Fe(II)-[cytochrome b5] + octadecanoyl-CoA + O2 <=> 2 Fe(III)-[cytochrome b5] + (9Z)-octadecenoyl-CoA + 2 H2O [generic compartment 1]. Genes: fat-6 or fat-7
- peptidylglycine monooxygenase: a [peptide]-C-terminal glycine + 2 L-ascorbate + O2 <=> a [peptide]-C-terminal (2S)-2-hydroxyglycine + 2 monodehydro-L-ascorbate radical + H2O [generic compartment 1]. Genes: pamn-1 or pghm-1
- acyl-CoA (9+3)-desaturase: 2 Fe(II)-[cytochrome b5] + (9Z)-octadecenoyl-CoA + O2 <=> 2 Fe(III)-[cytochrome b5] + (9Z,12Z)-octadecadienoyl-CoA + 2 H2O [generic compartment 1]. Genes: fat-2
- alkylglycerol monooxygenase: (6R)-L-erythro-5,6,7,8-tetrahydrobiopterin + 1-O-(1,2-saturated-alkyl)-sn-glycerol + O2 <=> a 1-(1-hydroxyalkyl)-sn-glycerol + (6R)-L-erythro-6,7-dihydrobiopterin + H2O [generic compartment 1]. Genes: agmo-1
- [histone H3]-dimethyl-L-lysine(36) demethylase: L-lysyl(36)-[histone H3] + 2 formaldehyde + 2 CO2 + 2 succinate <=> N(6),N(6)-dimethyl-L-lysyl(36)-[histone H3] + 2 2-oxoglutarate + 2 O2 [generic compartment 1]. Genes: jhdm-1 or jmjc-1
- acyl-CoA (9+3)-desaturase: 2 Fe(II)-[cytochrome b5] + (9Z)-hexadecenoyl-CoA + O2 <=> 2 Fe(III)-[cytochrome b5] + (9Z,12Z)-hexadecadienoyl-CoA + 2 H2O [generic compartment 1]. Genes: fat-2
- sphingolipid C4-monooxygenase: 2 Fe(II)-[cytochrome b5] + an N-acylsphinganine + O2 <=> 2 Fe(III)-[cytochrome b5] + an N-acyl-(4R)-4-hydroxysphinganine + H2O [generic compartment 1]. Genes: ttm-5
- acyl-CoA (8-3)-desaturase: 2 Fe(II)-[cytochrome b5] + (8Z,11Z,14Z,17Z)-eicosatetraenoyl-CoA + O2 <=> 2 Fe(III)-[cytochrome b5] + (5Z,8Z,11Z,14Z,17Z)-eicosapentaenoyl-CoA + 2 H2O [generic compartment 1]. Genes: fat-4
- acyl-CoA (8-3)-desaturase: 2 Fe(II)-[cytochrome b5] + (8Z,11Z,14Z)-eicosatrienoyl-CoA + O2 <=> 2 Fe(III)-[cytochrome b5] + (5Z,8Z,11Z,14Z)-eicosatetraenoyl-CoA + 2 H2O [generic compartment 1]. Genes: fat-4
- acyl-CoA 5-desaturase: 2 Fe(II)-[cytochrome b5] + (11Z,14Z)-eicosadienoyl-CoA + O2 <=> 2 Fe(III)-[cytochrome b5] + (5Z,11Z,14Z)-eicosatrienoyl-CoA + 2 H2O [generic compartment 1]. Genes: fat-4
- acyl-CoA 5-desaturase: 2 Fe(II)-[cytochrome b5] + (11Z,14Z,17Z)-eicosatrienoyl-CoA + O2 <=> 2 Fe(III)-[cytochrome b5] + (5Z,11Z,14Z,17Z)-eicosatetraenoyl-CoA + 2 H2O [generic compartment 1]. Genes: fat-4
- sphingolipid 4-desaturase: 2 Fe(II)-[cytochrome b5] + an N-acylsphinganine + O2 <=> 2 Fe(III)-[cytochrome b5] + an N-acylsphing-4-enine + 2 H2O [generic compartment 1]. Genes: F33D4.4 or ttm-5
- acyl-CoA 6-desaturase: 2 Fe(II)-[cytochrome b5] + O2 + (9Z,12Z)-octadecadienoyl-CoA <=> 2 Fe(III)-[cytochrome b5] + (6Z,9Z,12Z)-octadecatrienoyl-CoA + 2 H2O [generic compartment 1]. Genes: fat-3
- acyl-CoA 6-desaturase: 2 Fe(II)-[cytochrome b5] + (9Z,12Z,15Z)-octadecatrienoyl-CoA + O2 <=> 2 Fe(III)-[cytochrome b5] + (6Z,9Z,12Z,15Z)-octadecatetraenoyl-CoA + 2 H2O [generic compartment 1]. Genes: fat-3
- hypoxia-inducible factor-proline dioxygenase: L-prolyl-[hypoxia-inducible factor alpha subunit] + 2-oxoglutarate + O2 <=> trans-4-hydroxy-L-prolyl-[hypoxia-inducible factor alpha subunit] + CO2 + succinate [generic compartment 1]. Genes: egl-9
- DNA N(6)-methyladenine demethylase: a 2'-deoxyadenosine in DNA + formaldehyde + CO2 + succinate <=> an N(6)-methyl-2'-deoxyadenosine in DNA + 2-oxoglutarate + O2 [generic compartment 1]. Genes: nmad-1
- 3-demethoxyubiquinol 3-hydroxylase: a 5-methoxy-2-methyl-3-(all-trans-polyprenyl)benzene-1,4-diol + AH2 + O2 <=> a 3-demethylubiquinol + A + H2O [generic compartment 1]. Genes: clk-1
- sphingolipid C4-monooxygenase: 2 Fe(II)-[cytochrome b5] + a dihydroceramide + O2 <=> 2 Fe(III)-[cytochrome b5] + a phytoceramide + H2O [generic compartment 1]. Genes: ttm-5
- [histone H3]-trimethyl-L-lysine(9) demethylase: N(6),N(6),N(6)-trimethyl-L-lysyl(9)-[histone H3] + 2 2-oxoglutarate + 2 O2 <=> N(6)-methyl-L-lysyl(9)-[histone H3] + 2 formaldehyde + 2 CO2 + 2 succinate [generic compartment 1]. Genes: jmjd-2
- [histone H3]-trimethyl-L-lysine(4) demethylase: N(6),N(6),N(6)-trimethyl-L-lysyl(4)-[histone H3] + 3 2-oxoglutarate + 3 O2 <=> L-lysyl(4)-[histone H3] + 3 formaldehyde + 3 CO2 + 3 succinate [generic compartment 1]. Genes: rbr-2
- [histone H3]-trimethyl-L-lysine(36) demethylase: N(6),N(6),N(6)-trimethyl-L-lysyl(36)-[histone H3] + 2 2-oxoglutarate + 2 O2 <=> N(6)-methyl-L-lysyl(36)-[histone H3] + 2 formaldehyde + 2 CO2 + 2 succinate [generic compartment 1]. Genes: jmjd-2
- [histone-H3]-N(6),N(6)-dimethyl-L-lysine(4) FAD-dependent demethylase: N(6),N(6)-dimethyl-L-lysyl(4)-[histone H3] + 2 A + 2 H2O <=> L-lysyl(4)-[histone H3] + 2 AH2 + 2 formaldehyde [generic compartment 1]. Genes: spr-5 or amx-1
- phytanoyl-CoA dioxygenase: phytanoyl-CoA(4-) + 2-oxoglutarate + 4 H(+) + O2 <=> 2-Hydroxyphytanoyl-CoA + CO2 + succinate [generic compartment 1]. Genes: ZK550.6
- L-dehydroascorbate + (R)-octopamine + H2O <=> L-ascorbate + tyramine + O2 [generic compartment 1]. Genes: tbh-1

Group: Oxidoreductases: acting on paired donors, with incorporation or reduction of molecular oxygen. The oxygen incorporated need not be derived from O2 (EC 1.14)
